# Fatty acid biosynthesis - Leuconostoc gasicomitatum
KEGG pathway lgs00061
Organism: Leuconostoc gasicomitatum (Prokaryotes > Bacteria > Bacilli > Leuconostoc)
Derived from the reference map by orthology, which does not show that the pathway is active here.
Class: Metabolism > Lipid metabolism

## Fatty acid biosynthesis, elongation (module M00083, complete in this genome)
1) Acetyl-[acyl-carrier protein] + Malonyl-[acyl-carrier protein] => Acetoacetyl-[acp]. Acetyl-[acyl-carrier protein] + Malonyl-[acyl-carrier protein] <=> Acetoacetyl-[acp] + CO2 + Acyl-carrier protein (R04355, EC 2.3.1.179). Catalysed by 3-oxoacyl-[acyl-carrier-protein] synthase II: fabF (LEGAS_1512).
2) Acetoacetyl-[acp] <=> (3R)-3-Hydroxybutanoyl-[acyl-carrier protein]. (3R)-3-Hydroxybutanoyl-[acyl-carrier protein] + NADP+ <=> Acetoacetyl-[acp] + NADPH + H+ (R04533, EC 1.1.1.100). Catalysed by 3-oxoacyl-[acyl-carrier protein] reductase: fabG2 (LEGAS_0462), LEGAS_1019, fabG1 (LEGAS_1513), LEGAS_1783.
3) (3R)-3-Hydroxybutanoyl-[acyl-carrier protein] <=> But-2-enoyl-[acyl-carrier protein]. (3R)-3-Hydroxybutanoyl-[acyl-carrier protein] <=> But-2-enoyl-[acyl-carrier protein] + H2O (R04428, EC 4.2.1.59). Catalysed by 3-hydroxyacyl-[acyl-carrier-protein] dehydratase: fabZ2 (LEGAS_1510), fabZ1 (LEGAS_1519).
4) But-2-enoyl-[acyl-carrier protein] <=> Butyryl-[acp]. Butyryl-[acp] + NAD+ <=> But-2-enoyl-[acyl-carrier protein] + NADH + H+ (R04429, EC 1.3.1.9). Catalysed by enoyl-[acyl-carrier protein] reductase II: fabK_FabI (LEGAS_1515).
5) Butyryl-[acp] + Malonyl-[acyl-carrier protein] => 3-Oxohexanoyl-[acp]. Butyryl-[acp] + Malonyl-[acyl-carrier protein] <=> 3-Oxohexanoyl-[acp] + CO2 + Acyl-carrier protein (R04952, EC 2.3.1.179). Catalysed by 3-oxoacyl-[acyl-carrier-protein] synthase II: fabF.
6) 3-Oxohexanoyl-[acp] <=> (3R)-3-Hydroxyhexanoyl-[acyl-carrier protein]. (3R)-3-Hydroxyhexanoyl-[acyl-carrier protein] + NADP+ <=> 3-Oxohexanoyl-[acp] + NADPH + H+ (R04953, EC 1.1.1.100). Catalysed by 3-oxoacyl-[acyl-carrier protein] reductase: fabG2, LEGAS_1019, fabG1, LEGAS_1783.
7) (3R)-3-Hydroxyhexanoyl-[acyl-carrier protein] <=> trans-Hex-2-enoyl-[acp]. (3R)-3-Hydroxyhexanoyl-[acyl-carrier protein] <=> trans-Hex-2-enoyl-[acp] + H2O (R04954, EC 4.2.1.59). Catalysed by 3-hydroxyacyl-[acyl-carrier-protein] dehydratase: fabZ2, fabZ1.
8) trans-Hex-2-enoyl-[acp] <=> Hexanoyl-[acp]. Hexanoyl-[acp] + NAD+ <=> trans-Hex-2-enoyl-[acp] + NADH + H+ (R04955, EC 1.3.1.9). Catalysed by enoyl-[acyl-carrier protein] reductase II: fabK_FabI.
9) Hexanoyl-[acp] + Malonyl-[acyl-carrier protein] => 3-Oxooctanoyl-[acp]. Hexanoyl-[acp] + Malonyl-[acyl-carrier protein] <=> 3-Oxooctanoyl-[acp] + CO2 + Acyl-carrier protein (R04957, EC 2.3.1.179). Catalysed by 3-oxoacyl-[acyl-carrier-protein] synthase II: fabF.
10) 3-Oxooctanoyl-[acp] <=> (3R)-3-Hydroxyoctanoyl-[acyl-carrier protein]. (3R)-3-Hydroxyoctanoyl-[acyl-carrier protein] + NADP+ <=> 3-Oxooctanoyl-[acp] + NADPH + H+ (R04536, EC 1.1.1.100). Catalysed by 3-oxoacyl-[acyl-carrier protein] reductase: fabG2, LEGAS_1019, fabG1, LEGAS_1783.
11) (3R)-3-Hydroxyoctanoyl-[acyl-carrier protein] <=> trans-Oct-2-enoyl-[acp]. (3R)-3-Hydroxyoctanoyl-[acyl-carrier protein] <=> trans-Oct-2-enoyl-[acp] + H2O (R04537, EC 4.2.1.59). Catalysed by 3-hydroxyacyl-[acyl-carrier-protein] dehydratase: fabZ2, fabZ1.
12) trans-Oct-2-enoyl-[acp] <=> Octanoyl-[acp]. Octanoyl-[acp] + NAD+ <=> trans-Oct-2-enoyl-[acp] + NADH + H+ (R04958, EC 1.3.1.9). Catalysed by enoyl-[acyl-carrier protein] reductase II: fabK_FabI.
13) Octanoyl-[acp] + Malonyl-[acyl-carrier protein] => 3-Oxodecanoyl-[acp]. Octanoyl-[acp] + Malonyl-[acyl-carrier protein] <=> 3-Oxodecanoyl-[acp] + CO2 + Acyl-carrier protein (R04960, EC 2.3.1.179). Catalysed by 3-oxoacyl-[acyl-carrier-protein] synthase II: fabF.
14) 3-Oxodecanoyl-[acp] <=> (3R)-3-Hydroxydecanoyl-[acyl-carrier protein]. (3R)-3-Hydroxydecanoyl-[acyl-carrier protein] + NADP+ <=> 3-Oxodecanoyl-[acp] + NADPH (R04534, EC 1.1.1.100). Catalysed by 3-oxoacyl-[acyl-carrier protein] reductase: fabG2, LEGAS_1019, fabG1, LEGAS_1783.
15) (3R)-3-Hydroxydecanoyl-[acyl-carrier protein] <=> trans-Dec-2-enoyl-[acp]. (3R)-3-Hydroxydecanoyl-[acyl-carrier protein] <=> trans-Dec-2-enoyl-[acp] + H2O (R04535, EC 4.2.1.59). Catalysed by 3-hydroxyacyl-[acyl-carrier-protein] dehydratase: fabZ2, fabZ1.
16) trans-Dec-2-enoyl-[acp] <=> Decanoyl-[acp]. Decanoyl-[acp] + NAD+ <=> trans-Dec-2-enoyl-[acp] + NADH + H+ (R04961, EC 1.3.1.9). Catalysed by enoyl-[acyl-carrier protein] reductase II: fabK_FabI.
17) Decanoyl-[acp] + Malonyl-[acyl-carrier protein] => 3-Oxododecanoyl-[acp]. Decanoyl-[acp] + Malonyl-[acyl-carrier protein] <=> 3-Oxododecanoyl-[acp] + CO2 + Acyl-carrier protein (R04963, EC 2.3.1.179). Catalysed by 3-oxoacyl-[acyl-carrier-protein] synthase II: fabF.
18) 3-Oxododecanoyl-[acp] <=> (3R)-3-Hydroxydodecanoyl-[acyl-carrier protein]. (3R)-3-Hydroxydodecanoyl-[acyl-carrier protein] + NADP+ <=> 3-Oxododecanoyl-[acp] + NADPH + H+ (R04964, EC 1.1.1.100). Catalysed by 3-oxoacyl-[acyl-carrier protein] reductase: fabG2, LEGAS_1019, fabG1, LEGAS_1783.
19) (3R)-3-Hydroxydodecanoyl-[acyl-carrier protein] <=> trans-Dodec-2-enoyl-[acp]. (3R)-3-Hydroxydodecanoyl-[acyl-carrier protein] <=> trans-Dodec-2-enoyl-[acp] + H2O (R04965, EC 4.2.1.59). Catalysed by 3-hydroxyacyl-[acyl-carrier-protein] dehydratase: fabZ2, fabZ1.
20) trans-Dodec-2-enoyl-[acp] <=> Dodecanoyl-[acyl-carrier protein]. Dodecanoyl-[acyl-carrier protein] + NAD+ <=> trans-Dodec-2-enoyl-[acp] + NADH + H+ (R04724, EC 1.3.1.9). Catalysed by enoyl-[acyl-carrier protein] reductase II: fabK_FabI.
21) Dodecanoyl-[acyl-carrier protein] + Malonyl-[acyl-carrier protein] => 3-Oxotetradecanoyl-[acp]. Dodecanoyl-[acyl-carrier protein] + Malonyl-[acyl-carrier protein] <=> 3-Oxotetradecanoyl-[acp] + CO2 + Acyl-carrier protein (R04726, EC 2.3.1.179). Catalysed by 3-oxoacyl-[acyl-carrier-protein] synthase II: fabF.
22) 3-Oxotetradecanoyl-[acp] <=> (3R)-3-Hydroxytetradecanoyl-[acyl-carrier protein]. (3R)-3-Hydroxytetradecanoyl-[acyl-carrier protein] + NADP+ <=> 3-Oxotetradecanoyl-[acp] + NADPH + H+ (R04566, EC 1.1.1.100). Catalysed by 3-oxoacyl-[acyl-carrier protein] reductase: fabG2, LEGAS_1019, fabG1, LEGAS_1783.
23) (3R)-3-Hydroxytetradecanoyl-[acyl-carrier protein] <=> trans-Tetradec-2-enoyl-[acp]. (3R)-3-Hydroxytetradecanoyl-[acyl-carrier protein] <=> trans-Tetradec-2-enoyl-[acp] + H2O (R04568, EC 4.2.1.59). Catalysed by 3-hydroxyacyl-[acyl-carrier-protein] dehydratase: fabZ2, fabZ1.
24) trans-Tetradec-2-enoyl-[acp] <=> Tetradecanoyl-[acp]. Tetradecanoyl-[acp] + NAD+ <=> trans-Tetradec-2-enoyl-[acp] + NADH + H+ (R04966, EC 1.3.1.9). Catalysed by enoyl-[acyl-carrier protein] reductase II: fabK_FabI.
25) Tetradecanoyl-[acp] + Malonyl-[acyl-carrier protein] => 3-Oxohexadecanoyl-[acp]. Tetradecanoyl-[acp] + Malonyl-[acyl-carrier protein] <=> 3-Oxohexadecanoyl-[acp] + CO2 + Acyl-carrier protein (R04968, EC 2.3.1.179). Catalysed by 3-oxoacyl-[acyl-carrier-protein] synthase II: fabF.
26) 3-Oxohexadecanoyl-[acp] <=> (3R)-3-Hydroxypalmitoyl-[acyl-carrier protein]. (3R)-3-Hydroxypalmitoyl-[acyl-carrier protein] + NADP+ <=> 3-Oxohexadecanoyl-[acp] + NADPH + H+ (R04543, EC 1.1.1.100). Catalysed by 3-oxoacyl-[acyl-carrier protein] reductase: fabG2, LEGAS_1019, fabG1, LEGAS_1783.
27) (3R)-3-Hydroxypalmitoyl-[acyl-carrier protein] <=> trans-Hexadec-2-enoyl-[acp]. (3R)-3-Hydroxypalmitoyl-[acyl-carrier protein] <=> trans-Hexadec-2-enoyl-[acp] + H2O (R04544, EC 4.2.1.59). Catalysed by 3-hydroxyacyl-[acyl-carrier-protein] dehydratase: fabZ2, fabZ1.
28) trans-Hexadec-2-enoyl-[acp] <=> Hexadecanoyl-[acp]. Hexadecanoyl-[acp] + NAD+ <=> trans-Hexadec-2-enoyl-[acp] + NADH + H+ (R04969, EC 1.3.1.9). Catalysed by enoyl-[acyl-carrier protein] reductase II: fabK_FabI.

## Fatty acid biosynthesis, initiation (module M00082, complete in this genome)
1) Acetyl-CoA <=> Malonyl-CoA. ATP + Acetyl-CoA + HCO3- <=> ADP + Orthophosphate + Malonyl-CoA (R00742, EC 6.4.1.2). Catalysed by acetyl-CoA carboxylase, biotin carboxylase subunit: accC (LEGAS_1509); acetyl-CoA carboxylase carboxyl transferase subunit alpha: accA (LEGAS_1507); acetyl-CoA carboxylase carboxyl transferase subunit beta: accD (LEGAS_1508); acetyl-CoA carboxylase biotin carboxyl carrier protein: accB (LEGAS_1511).
2) Malonyl-CoA => Malonyl-[acyl-carrier protein]. Malonyl-CoA + Acyl-carrier protein <=> CoA + Malonyl-[acyl-carrier protein] (R01626, EC 2.3.1.39). Catalysed by [acyl-carrier-protein] S-malonyltransferase: fabD (LEGAS_1514).
3) From the substrate of step 1: Acetyl-CoA => Acetyl-[acyl-carrier protein]. Reaction R01624. No gene is listed for this step.
4) Acetyl-[acyl-carrier protein] + Malonyl-[acyl-carrier protein] => Acetoacetyl-[acp]. Reaction R04355 (fabF), as in step 1 of module M00083.
  Alternative to steps 3-4: Acetyl-CoA + Malonyl-[acyl-carrier protein] => Acetoacetyl-[acp]. Acetyl-CoA + Malonyl-[acyl-carrier protein] <=> Acetoacetyl-[acp] + CoA + CO2 (R10707, EC 2.3.1.180). Catalysed by 3-oxoacyl-[acyl-carrier-protein] synthase III: fabH1 (LEGAS_1517), fabH2 (LEGAS_1653).

## Further reactions
  Acyl-[acyl-carrier protein] + Malonyl-[acyl-carrier protein] => 3-Oxoacyl-[acyl-carrier protein]. Acyl-[acyl-carrier protein] + Malonyl-[acyl-carrier protein] <=> 3-Oxoacyl-[acyl-carrier protein] + CO2 + Acyl-carrier protein (R02768, EC 2.3.1.179). Catalysed by 3-oxoacyl-[acyl-carrier-protein] synthase II: fabF.
  3-Oxoacyl-[acyl-carrier protein] <=> (3R)-3-Hydroxyacyl-[acyl-carrier protein]. (3R)-3-Hydroxyacyl-[acyl-carrier protein] + NADP+ <=> 3-Oxoacyl-[acyl-carrier protein] + NADPH + H+ (R02767, EC 1.1.1.100). Catalysed by 3-oxoacyl-[acyl-carrier protein] reductase: fabG2, LEGAS_1019, fabG1, LEGAS_1783.
  (3R)-3-Hydroxyacyl-[acyl-carrier protein] <=> trans-2,3-Dehydroacyl-[acyl-carrier protein]. (3R)-3-Hydroxyacyl-[acyl-carrier protein] <=> trans-2,3-Dehydroacyl-[acyl-carrier protein] + H2O (R10208, EC 4.2.1.59). Catalysed by 3-hydroxyacyl-[acyl-carrier-protein] dehydratase: fabZ2, fabZ1.
  trans-2,3-Dehydroacyl-[acyl-carrier protein] <=> Acyl-[acyl-carrier protein]. Acyl-[acyl-carrier protein] + NAD+ <=> trans-2,3-Dehydroacyl-[acyl-carrier protein] + NADH + H+ (R01403, EC 1.3.1.9). Catalysed by enoyl-[acyl-carrier protein] reductase II: fabK_FabI.
  Hexadecanoyl-[acp] + Malonyl-[acyl-carrier protein] => 3-Oxostearoyl-[acp]. Hexadecanoyl-[acp] + Malonyl-[acyl-carrier protein] <=> 3-Oxostearoyl-[acp] + Acyl-carrier protein + CO2 (R07762, EC 2.3.1.179). Catalysed by 3-oxoacyl-[acyl-carrier-protein] synthase II: fabF.
  3-Oxostearoyl-[acp] <=> (3R)-3-Hydroxyoctadecanoyl-[acyl-carrier protein]. 3-Oxostearoyl-[acp] + NADPH + H+ <=> (3R)-3-Hydroxyoctadecanoyl-[acyl-carrier protein] + NADP+ (R07763, EC 1.1.1.100). Catalysed by 3-oxoacyl-[acyl-carrier protein] reductase: fabG2, LEGAS_1019, fabG1, LEGAS_1783.
  (3R)-3-Hydroxyoctadecanoyl-[acyl-carrier protein] <=> (2E)-Octadecenoyl-[acp]. (3R)-3-Hydroxyoctadecanoyl-[acyl-carrier protein] <=> (2E)-Octadecenoyl-[acp] + H2O (R07764, EC 2.3.1.-, 4.2.1.-). Catalysed by 3-hydroxyacyl-[acyl-carrier-protein] dehydratase: fabZ2, fabZ1.
  (2E)-Octadecenoyl-[acp] <=> Octadecanoyl-[acyl-carrier protein]. (2E)-Octadecenoyl-[acp] + NADH + H+ <=> Octadecanoyl-[acyl-carrier protein] + NAD+ (R07765, EC 1.3.1.9). Catalysed by enoyl-[acyl-carrier protein] reductase II: fabK_FabI.

## Other genes on the map
  acpP1 (LEGAS_1355): acyl carrier protein [K02078]
  acpP2 (LEGAS_1516): acyl carrier protein [K02078]

## Modules complete in this genome
  Fatty acid biosynthesis, initiation (M00082)
  Fatty acid biosynthesis, elongation (M00083)
